A KEGG organism pathway
Organism: Anaeromyxobacter paludicola (Prokaryotes > Bacteria > Myxococcota > Anaeromyxobacter)
Genes are placed on KEGG's reference pathway by orthology. The organism may not use every step.

[Reactions]
- Benzoyl phosphate => Benzoate. Benzoyl phosphate + H2O <=> Benzoate + Orthophosphate (R01421, EC 3.6.1.7). Catalysed by acylphosphatase: acyP (AMPC_20830).
- Phenol => 4-Hydroxybenzoate. 4-Hydroxybenzoate <=> Phenol + CO2 (R01238, EC 4.1.1.61). Catalysed by flavin prenyltransferase: AMPC_32320.

The pathway described above: Aminobenzoate degradation - Anaeromyxobacter paludicola
KEGG pathway apau00627
Class: Metabolism > Xenobiotics biodegradation and metabolism
